Polypeptide chain elongation in Paenibacillus validus

Class: Protein biosynthesis. Proteins placed by automatic annotation (unreviewed entries).

Other members. Genes: efp (GNP93_12935, A0A7X3CSA7)
